S-adenosyl-L-methionine biosynthesis in Marinobacter flavimaris

Class: Amino-acid biosynthesis. Proteins placed by automatic annotation (unreviewed entries).

Sub-pathway: S-adenosyl-L-methionine from L-methionine
Step 1 of 1: methionine adenosyltransferase (EC 2.5.1.6). Genes: metK (DXI23_10510, A0A3D8H2M7)
  L-methionine + ATP + H2O = S-adenosyl-L-methionine + phosphate + diphosphate [RHEA:21080]
